MapMan bin: Multi-process regulation > Rop-GTPase regulatory system > RopGEF guanine nucleotide exchange factor activities > exchange factor (SWAP70)
Species: Oryza sativa ssp. japonica
Database: MapMan bin assignment (PLAZA 5.0)
Identifier: 27.4.3.3
Parent bin: Multi-process regulation > Rop-GTPase regulatory system > RopGEF guanine nucleotide exchange factor activities

Genes assigned to this bin (1):
- LOC4333661 (uncharacterized LOC4333661)
